Pathway: Cytoskeleton in muscle cells - Mercenaria mercenaria (northern quahog)
KEGG pathway mmer04820
Organism: Mercenaria mercenaria (northern quahog) (Eukaryotes > Animals > other Protostomes > Mollusks)
Derived from the reference map by orthology, which does not show that the pathway is active here.
Class: Cellular Processes > Cell motility

[Genes]
  123559535: AMP deaminase [K01490; EC 3.5.4.6]
  123559667: sodium/potassium-transporting ATPase subunit alpha-like [K01539; EC 7.2.2.13]
  123527895: enolase-like [K01689; EC 4.2.1.11]
  123549584: formin 2 [K02184]
  128547213: disheveled-associated activator of morphogenesis 1-like [K04512]
  123535922: uncharacterized protein LOC123535922 isoform X1 [K04659]
  123566571: cartilage oligomeric matrix protein-like [K04659]
  123525101: laminin, alpha 1/2 [K05637]
  123524305: actin, cytoplasmic-like [K05692]
  123524371: actin, cytoplasmic 3-like [K05692]
  123524374: actin, cytoplasmic [K05692]
  123524376: actin, cytoplasmic 1-like [K05692]
  123524379: actin, cytoplasmic-like isoform X1 [K05692]
  123524499: actin-2-like [K05692]
  123529731: actin, cytoplasmic-like [K05692]
  123531868: actin, cytoplasmic-like [K05692]
  123533556: actin, cytoplasmic-like isoform X1 [K05692]
  123534037: actin-3-like [K05692]
  123544892: actin, cytoplasmic-like [K05692]
  123547870: actin, cytoplasmic-like [K05692]
  123556721: actin, adductor muscle [K05692]
  123561408: actin, cytoplasmic-like [K05692]
  123562886: actin-like [K05692]
  123564486: actin, cytoplasmic-like [K05692]
  123564487: uncharacterized protein LOC123564487 [K05692]
  123564488: actin, cytoplasmic-like [K05692]
  123537548: vinculin-like isoform X1 [K05700]
  123530691: integrin beta-PS-like isoform X6 [K05719]
  123557077: diaphanous 3 [K05745]
  123548533: spectrin alpha, non-erythrocytic (fodrin) [K06114]
  123544287: spectrin beta, non-erythrocytic 1/4/5 [K06115]
  123553762: collagen alpha-2(IV) chain-like isoform X1 [K06237]
  123553763: collagen alpha-2(IV) chain-like [K06237]
  123550590: uncharacterized protein LOC123550590 isoform X1 [K06238]
  123566604: collagen alpha-1(XI) chain-like isoform X1 [K06238]
  123527870: agrin [K06254]
  123528687: dystroglycan 1 [K06265]
  123542281: talin-1-like [K06271]
  123530779: integrin alpha-5-like isoform X1 [K06483]
  123531191: integrin alpha-2-like [K06483]
  123532254: integrin alpha-9-like [K06483]
  123532751: integrin alpha-8-like [K06483]
  123532752: integrin alpha-4-like isoform X3 [K06483]
  123532860: integrin alpha-4-like isoform X1 [K06483]
  123538036: integrin alpha-9-like [K06483]
  123531063: LOW QUALITY PROTEIN: integrin beta-1-like [K06493]
  123531635: integrin alpha ina-1-like isoform X1 [K06583]
  123531300: integrin alpha 8 [K06584]
  123539799: integrin alpha-9-like isoform X1 [K06585]
  123565456: lamin B [K07611]
  123564339: ankyrin-2 [K09255]
  123562381: myosin-10-like isoform X1 [K10352]
  123528852: F-actin-capping protein subunit alpha-like [K10364]
  123527407: F-actin-capping protein subunit beta-like isoform X1 [K10365]
  123552588: dystrophin [K10366]
  123542149: tropomodulin [K10370]
  123523193: tropomyosin isoform X1 [K10373]
  123535410: tropomyosin-like [K10373]
  123535411: tropomyosin-like [K10373]
  123545802: troponin C, skeletal muscle [K12042]
  123537158: troponin T, fast skeletal muscle [K12046]
  123565617: uncharacterized protein LOC123565617 [K12314]
  123558720: delta-sarcoglycan [K12563]
  123557260: beta-sarcoglycan [K12566]
  123537955: titin-like [K12567; EC 2.7.11.1]
  123550854: myosin-binding protein C, cardiac-type [K12568]
  123524459: myosin regulatory light polypeptide 9-like [K12755]
  123527162: uncharacterized protein LOC123527162 [K17307]
  123529305: fibulin-1-like isoform X1 [K17307]
  123531398: fibrillin-1-like isoform X1 [K17307]
  123545138: fibrillin-1-like isoform X1 [K17307]
  123548803: fibrillin-1-like isoform X1 [K17307]
  123548858: fibrillin-3-like [K17307]
  123549290: fibrillin-1-like [K17307]
  123563189: fibrillin-1-like isoform X1 [K17307]
  123563196: fibrillin-1-like isoform X1 [K17307]
  123564462: myosin heavy chain, striated muscle-like [K17751]
  123564405: muscle-specific protein 300 kDa-like isoform X1 [K19326]
  123534372: delta(14)-sterol reductase TM7SF2-like [K19532; EC 1.3.1.70]
  123540808: delta(14)-sterol reductase TM7SF2-like [K19532; EC 1.3.1.70]
  128559279: delta(14)-sterol reductase TM7SF2-like [K19532; EC 1.3.1.70]
  123557014: collagen alpha-1(XI) chain-like [K19721]
  123564440: PDZ and LIM domain protein 5/6/7 [K19867]
  123523264: fibrillin 2/3 [K23342]
  123564439: PDZ and LIM domain protein 1/2/3/4 [K23353]
  123557491: inverted formin-2-like isoform X1 [K23958]
  123548501: beta-syntrophin [K24064]
  123564457: myosin heavy chain 1/2/3/4/8/13/7B/15 [K24220]
  123529025: transmembrane protein 43 [K27488]
